Nitrogen metabolism in Fibrella aestuarina BUZ 2
Subsystem of EMBL GEMs Fibrella aestuarina BUZ 2, a genome-scale metabolic model of Fibrella aestuarina BUZ 2. It holds 9 reactions and 6 genes.
The model file names no subsystems; reactions are grouped by the subsystem or pathway that their identifiers have in BiGG, VMH, KEGG or MetaCyc, so a group may be only a fragment of its pathway.

- Agmatine + H2O → H+ + Ammonium + N-Carbamoylputrescine in the cytosol. Agmatine deaminase (EC 3.5.3.12), encoded by WP_015332578.1.
- 2 H+ + 2 H2O + N-Carbamoylputrescine → Bicarbonate + Ammonium + Putrescine in the cytosol. N-carbamoylputrescine amidohydrolase, encoded by WP_015332095.1.
- CO2 + 5,10-Methylenetetrahydrofolate + NADH + Ammonium → Glycine + NAD+ + 5,6,7,8-Tetrahydrofolate in the cytosol. GLYCL 2 (EC 2.1.2.10), encoded by WP_015329142.1.
- CO2 + H2O ⇌ Carbonic acid in the cytosol. Carboxylic acid dissociation, encoded by WP_015331912.1.
- Ubiquinol-8 [cytosol] + Nitrate [periplasm] → Ubiquinone-8 [cytosol] + H2O [periplasm] + Nitrite [periplasm]. Nitrate reductase (Ubiquinol-8), no gene assigned.
- 3 Ubiquinol-8 [cytosol] + 2 H+ [periplasm] + Nitrite [periplasm] → 3 Ubiquinone-8 [cytosol] + 2 H2O [periplasm] + Ammonium [periplasm]. Nitrite Reductase (Ubiquinole-8, periplasm), no gene assigned.
- 3 Menaquinol 8 [cytosol] + 2 H+ [periplasm] + Nitrite [periplasm] → 3 Menaquinone 8 [cytosol] + 2 H2O [periplasm] + Ammonium [periplasm]. Nitrite Reductase (Menaquinole-8, periplasm), no gene assigned.
- NADPH + 2 Nitric oxide + 2 O2 → H+ + NADP+ + 2 Nitrate in the cytosol. Nitric oxide dioxygenase (EC 1.14.12.17), encoded by WP_015330758.1.
- 2 H+ + Nitrate + 2 Reduced ferredoxin → H2O + Nitrite + 2 Oxidized ferredoxin in the cytosol. Ferredoxin-nitrate reductase (EC 1.7.7.2), encoded by WP_015333421.1.

Genes: WP_015332578.1, WP_015332095.1, WP_015329142.1, WP_015331912.1, WP_015333421.1, WP_015330758.1